Peptidoglycan biosynthesis - Saccharothrix sp. 6-C
KEGG pathway sacx00550
Organism: Saccharothrix sp. 6-C (Prokaryotes > Bacteria > Actinomycetota > Saccharothrix)
Genes are placed on KEGG's reference pathway by orthology. The organism may not use every step.
Only part of this genome's gene assignments is listed here.
Class: Metabolism > Glycan biosynthesis and metabolism

[Reactions]
- UDP-N-acetyl-alpha-D-glucosamine => UDP-N-acetyl-3-(1-carboxyvinyl)-D-glucosamine. Phosphoenolpyruvate + UDP-N-acetyl-alpha-D-glucosamine <=> UDP-N-acetyl-3-(1-carboxyvinyl)-D-glucosamine + Orthophosphate (R00660, EC 2.5.1.7). Catalysed by UDP-N-acetylglucosamine 1-carboxyvinyltransferase: murA (IOD16_30615).
- UDP-N-acetylmuramoyl-L-alanine => UDP-N-acetylmuramoyl-L-alanyl-D-glutamate. ATP + UDP-N-acetylmuramoyl-L-alanine + D-Glutamate <=> ADP + Orthophosphate + UDP-N-acetylmuramoyl-L-alanyl-D-glutamate (R02783, EC 6.3.2.9). Catalysed by UDP-N-acetylmuramoylalanine--D-glutamate ligase: murD (IOD16_28610).
- MurAc(oyl-L-Ala-D-gamma-Glu-L-Lys-D-Ala-D-Ala)-diphospho-undecaprenol => Undecaprenyl-diphospho-N-acetylmuramoyl-(N-acetylglucosamine)-L-alanyl-gamma-D-glutamyl-L-lysyl-D-alanyl-D-alanine. MurAc(oyl-L-Ala-D-gamma-Glu-L-Lys-D-Ala-D-Ala)-diphospho-undecaprenol + UDP-N-acetyl-alpha-D-glucosamine <=> Undecaprenyl-diphospho-N-acetylmuramoyl-(N-acetylglucosamine)-L-alanyl-gamma-D-glutamyl-L-lysyl-D-alanyl-D-alanine + UDP (R05662, EC 2.4.1.227). Catalysed by UDP-N-acetylglucosamine--N-acetylmuramyl-(pentapeptide) pyrophosphoryl-undecaprenol N-acetylglucosamine transferase: murG (IOD16_28585).
- Undecaprenyl-diphospho-N-acetylmuramoyl-L-alanyl-D-glutamyl-meso-2,6-diaminopimeloyl-D-alanyl-D-alanine => Undecaprenyl-diphospho-N-acetylmuramoyl-(N-acetylglucosamine)-L-alanyl-D-glutamyl-meso-2,6-diaminopimeloyl-D-alanyl-D-alanine. Undecaprenyl-diphospho-N-acetylmuramoyl-L-alanyl-D-glutamyl-meso-2,6-diaminopimeloyl-D-alanyl-D-alanine + UDP-N-acetyl-alpha-D-glucosamine <=> Undecaprenyl-diphospho-N-acetylmuramoyl-(N-acetylglucosamine)-L-alanyl-D-glutamyl-meso-2,6-diaminopimeloyl-D-alanyl-D-alanine + UDP (R05032, EC 2.4.1.227). Catalysed by UDP-N-acetylglucosamine--N-acetylmuramyl-(pentapeptide) pyrophosphoryl-undecaprenol N-acetylglucosamine transferase: murG.

[Other genes on the map]
- IOD16_28630: penicillin-binding protein 2 [K03587; EC 3.4.16.4]
